# congenital disorder of glycosylation Ia

Organism: Mus musculus
Source: Rat Genome Database disease ontology annotations
Evidence codes: ISO sequence orthology

A congenital disorder of glycosylation I that is characterized by a severe encephalopathy with axial hypotonia, abnormal eye movement, pronounced psychomotor retardation, peripheral neuropathy, cerebellar hypoplasia, and retinitis pigmentosa and has material basis in homozygous or compound heterozygous mutation in the gene encoding phosphomannomutase-2 on chromosome 16p13.

Genes annotated directly (6):
- Igf1 (insulin-like growth factor 1): ISO PMID:19207313
- Dph1 (diphthamide biosynthesis 1): ISO from ClinVar PMID:25741868
- Pmm2 (phosphomannomutase 2): ISO from OMIM; ISO from ClinVar PMID:10066032; ISO from CTD PMID:21539312
- Igfals (insulin-like growth factor binding protein, acid labile subunit): ISO PMID:19207313
- Igf2 (insulin-like growth factor 2): ISO PMID:19207313
- Igfbp3 (insulin-like growth factor binding protein 3): ISO PMID:19207313

Identifier: DOID:0080552
Synonyms: carbohydrate-deficient glycoprotein syndrome type 1A; carbohydrate-deficient glycoprotein syndrome type Ia; CDG1A; CDG Ia; CDGIa; congenital disorder of glycosylation 1a
Parent terms: is a congenital disorder of glycosylation type I; is a autosomal recessive disease
